Organism: Actinoplanes lutulentus. Proteins placed by automatic annotation (unreviewed entries).

Other members. Genes: B0I29_106287 (A0A327ZKW4)

Pathway: protein glycosylation (protein modification) in Actinoplanes lutulentus.
